Pathway: Ribosome biogenesis in eukaryotes - Lycium barbarum (goji berry)
KEGG pathway lbb03008
Organism: Lycium barbarum (goji berry) (Eukaryotes > Plants > Eudicots > Nightshade family)
The steps and any description are KEGG's general ones. This genome's genes are matched to them by orthology.
Class: Genetic Information Processing > Translation

[Genes]
- 132645831: putative casein kinase II subunit beta-4 [K03115]
- 132633367: casein kinase II subunit beta-1-like [K03115]
- 132640716: putative casein kinase II subunit beta-4 isoform X1 [K03115]
- 132640734: putative casein kinase II subunit beta-4 isoform X1 [K03115]
- 132616570: casein kinase II subunit alpha-2 [K03097; EC 2.7.11.1]
- 132621161: casein kinase II subunit alpha-like [K03097; EC 2.7.11.1]
- 132621698: casein kinase II subunit alpha-like isoform X1 [K03097; EC 2.7.11.1]
- 132625077: casein kinase II subunit alpha-1 [K03097; EC 2.7.11.1]
- 132622018: uncharacterized protein LOC132622018 [K14544]
- 132617668: uncharacterized protein LOC132617668 isoform X1 [K14545]
- 132621657: uncharacterized protein LOC132621657 [K14545]
- 132631616: uncharacterized protein LOC132631616 isoform X1 [K14546]
- 132632970: uncharacterized protein LOC132632970 [K14546]
- 132626666: uncharacterized protein LOC132626666 isoform X1 [K14546]
- 132604057: WD repeat-containing protein PCN-like [K14548]
- 132627762: WD repeat-containing protein PCN-like [K14548]
- 132609293: protein SLOW WALKER 1 [K14549]
- 132631676: uncharacterized protein At3g06530 isoform X1 [K14550]
- 132616850: uncharacterized protein LOC132616850 [K14552]
- 132609493: U3 small nucleolar RNA-associated protein 18 homolog [K14553]
- 132644782: uncharacterized protein LOC132644782 [K14554]
- 132630652: protein TORMOZ EMBRYO DEFECTIVE-like [K14555]
- 132632257: protein TORMOZ EMBRYO DEFECTIVE [K14555]
- 132629973: uncharacterized protein LOC132629973 [K14556]
- 132630654: uncharacterized protein LOC132630654 isoform X1 [K14556]
- 132606313: uncharacterized protein LOC132606313 [K14557]
- 132633331: periodic tryptophan protein 2 [K14558]
- 132632642: M phase phosphoprotein 10 isoform X1 [K14559]
- 132621346: uncharacterized protein LOC132621346 [K14560]
- 132625903: uncharacterized protein LOC132625903 isoform X1 [K14561]
- 132625904: uncharacterized protein LOC132625904 [K14561]
- 132631951: rRNA 2'-O-methyltransferase fibrillarin 2-like [K14563; EC 2.1.1.-]
- 132635206: rRNA 2'-O-methyltransferase fibrillarin 2-like [K14563; EC 2.1.1.-]
- 132639375: rRNA 2'-O-methyltransferase fibrillarin 1-like isoform X1 [K14563; EC 2.1.1.-]
- 132598448: nucleolar protein 56-like [K14564]
- 132613821: probable nucleolar protein 5-2 [K14565]
- 132630525: uncharacterized protein LOC132630525 [K12845]
- 132606835: uncharacterized protein LOC132606835 isoform X1 [K12845]
- 132621107: H/ACA ribonucleoprotein complex subunit 4 [K11131; EC 5.4.99.-]
- 132632809: H/ACA ribonucleoprotein complex subunit 2-like protein isoform X1 [K11129]
- 132603537: H/ACA ribonucleoprotein complex subunit 2-like protein [K11129]
- 132607549: putative H/ACA ribonucleoprotein complex subunit 1-like protein 1 [K11128]
- 132610617: H/ACA ribonucleoprotein complex subunit 3-like protein [K11130]
- 132605673: H/ACA ribonucleoprotein complex subunit 3-like protein [K11130]
- 132633430: uncharacterized protein LOC132633430 [K14566]
- 132630187: uncharacterized protein LOC132630187 isoform X1 [K14567]
- 132617048: uncharacterized protein LOC132617048 [K14568; EC 2.1.1.260]
- 132635715: uncharacterized protein LOC132635715 [K14568; EC 2.1.1.260]
- 132623307: uncharacterized protein LOC132623307 [K14568; EC 2.1.1.260]
- 132645265: uncharacterized protein LOC132645265 isoform X1 [K14569]
- 132629170: LOW QUALITY PROTEIN: RNA cytidine acetyltransferase 2-like [K14521; EC 2.3.1.-]
- 132613908: RNA cytidine acetyltransferase 1-like [K14521; EC 2.3.1.-]
- 132617651: probable RNA 3'-terminal phosphate cyclase-like protein [K11108]
- 132621842: probable RNA 3'-terminal phosphate cyclase-like protein [K11108]
- 132642435: ribonucleases P/MRP protein subunit POP1 isoform X1 [K01164; EC 3.1.26.5]
- 132630093: ribonuclease MRP protein subunit POP4 [K03538; EC 3.1.26.5]
- 132626018: probable ribonuclease P/MRP protein subunit POP5 [K03537; EC 3.1.26.5]
- 132605920: protein GAMETOPHYTE DEFECTIVE 1-like [K03539; EC 3.1.26.5]
- 132607105: small RNA degrading nuclease 1-like [K14570; EC 3.1.-.-]
- 132607106: small RNA degrading nuclease 3-like [K14570; EC 3.1.-.-]
- 132627224: small RNA degrading nuclease 5 isoform X1 [K14570; EC 3.1.-.-]
- 132631610: oligoribonuclease-like isoform X1 [K13288; EC 3.1.-.-]
- 132628103: 5'-3' exoribonuclease 3 isoform X1 [K12619; EC 3.1.13.-]
- 132633633: uncharacterized protein LOC132633633 isoform X1 [K06943]
- 132626874: nucleolar GTP-binding protein 1-like isoform X1 [K06943]
- 132645151: nucleolar GTP-binding protein 1-like [K06943]
- 132616702: nuclear/nucleolar GTPase 2-like [K14537]
- 132610140: guanine nucleotide-binding protein-like NSN1 [K14538]
- 132607381: guanine nucleotide-binding protein-like NSN1 [K14538]
- 132613516: LOW QUALITY PROTEIN: cell division control protein 48 homolog C-like [K14571]
- 132644849: cell division control protein 48 homolog C-like isoform X1 [K14571]
- 132627417: midasin isoform X1 [K14572]
- 132599203: uncharacterized protein LOC132599203 [K14573]
- 132609891: RNA-binding NOB1-like protein isoform X1 [K11883]
- 132635774: GTP-binding nuclear protein Ran-3 [K07936]
- 132636744: GTP-binding nuclear protein Ran2-like [K07936]
- 132636761: GTP-binding nuclear protein Ran-3-like [K07936]
- 132637953: GTP-binding nuclear protein Ran-3-like [K07936]
- 132626570: GTP-binding nuclear protein Ran-B1-like [K07936]
- 132609784: GTP-binding nuclear protein Ran-3-like [K07936]
- 132632233: protein EXPORTIN 1A isoform X1 [K14290]
- 132614403: uncharacterized protein LOC132614403 [K07562]
- 132642668: uncharacterized protein LOC132642668 [K07562]
- 132621600: eukaryotic translation initiation factor 6-2 [K03264]
- 132622241: eukaryotic translation initiation factor 6-2-like isoform X1 [K03264]
- 132627226: uncharacterized protein LOC132627226 [K14574]
- 132600672: uncharacterized protein LOC132600672 [K14536; EC 3.6.5.-]
- 132600655: GTPase LSG1-2 [K14539; EC 3.6.1.-]
- 132600795: adenylate kinase isoenzyme 6 homolog [K18532; EC 2.7.4.3]
- 132605139: adenylate kinase isoenzyme 6 homolog [K18532; EC 2.7.4.3]
- 132634928: uncharacterized protein LOC132634928 [K07178; EC 2.7.11.1]
- 132625918: serine/threonine-protein kinase rio2 isoform X1 [K07179; EC 2.7.11.1]
- 132625383: 18S ribosomal RNA [K01979]
- 132625388: 28S ribosomal RNA [K01982]
- 132608549: small nucleolar RNA U3 [K14483]
